Organism: Glaciihabitans INWT7, genome GCF_014217685.1 (Actinomycetota); 17 of 20 orthologous groups of one pathway present.

- PurF, Glutamine phosphoribosylpyrophosphate amidotransferase (COG0034; EC 2.4.2.14): F1C58_RS15160 (WP_185201871.1, 485 aa)
  5-phospho-beta-D-ribosylamine + L-glutamate + diphosphate = 5-phospho-alpha-D-ribose 1-diphosphate + L-glutamine + H2O
- PurD, Phosphoribosylamine-glycine ligase (COG0151; EC 6.3.4.13): F1C58_RS15200 (WP_185201879.1, 416 aa)
  5-phospho-beta-D-ribosylamine + glycine + ATP = N(1)-(5-phospho-beta-D-ribosyl)glycinamide + ADP + phosphate + H(+)
- PurN, Folate-dependent phosphoribosylglycinamide formyltransferase (COG0299; EC 2.1.2.2): F1C58_RS13875 (WP_185201650.1, 212 aa)
  N(1)-(5-phospho-beta-D-ribosyl)glycinamide + (6R)-10-formyltetrahydrofolate = N(2)-formyl-N(1)-(5-phospho-beta-D-ribosyl)glycinamide + (6S)-5,6,7,8-tetrahydrofolate + H(+)
- PurU, Formyltetrahydrofolate hydrolase (COG0788; EC 3.5.1.10): F1C58_RS13765 (WP_185201631.1, 286 aa)
  (6R)-10-formyltetrahydrofolate + H2O = (6S)-5,6,7,8-tetrahydrofolate + formate + H(+)
- PurL1, Phosphoribosylformylglycinamidine (FGAM) synthase, synthetase domain (COG0046; EC 6.3.5.3): F1C58_RS15280 (WP_185201893.1, 767 aa)
  N(2)-formyl-N(1)-(5-phospho-beta-D-ribosyl)glycinamide + L-glutamine + ATP + H2O = 2-formamido-N(1)-(5-O-phospho-beta-D-ribosyl)acetamidine + L-glutamate + ADP + phosphate + H(+)
- PurL2, Phosphoribosylformylglycinamidine (FGAM) synthase, glutamine amidotransferase domain (COG0047; EC 6.3.5.3): F1C58_RS15265 (WP_185201890.1, 232 aa)
  N(2)-formyl-N(1)-(5-phospho-beta-D-ribosyl)glycinamide + L-glutamine + ATP + H2O = 2-formamido-N(1)-(5-O-phospho-beta-D-ribosyl)acetamidine + L-glutamate + ADP + phosphate + H(+)
- PurS, Phosphoribosylformylglycinamidine (FGAM) synthase, PurS subunit (COG1828; EC 6.3.5.3): F1C58_RS15260 (WP_185201889.1, 86 aa)
  N(2)-formyl-N(1)-(5-phospho-beta-D-ribosyl)glycinamide + L-glutamine + ATP + H2O = 2-formamido-N(1)-(5-O-phospho-beta-D-ribosyl)acetamidine + L-glutamate + ADP + phosphate + H(+)
- PurM, Phosphoribosylaminoimidazole (AIR) synthetase (COG0150; EC 6.3.3.1): F1C58_RS15155 (WP_185201870.1, 364 aa)
  2-formamido-N(1)-(5-O-phospho-beta-D-ribosyl)acetamidine + ATP = 5-amino-1-(5-phospho-beta-D-ribosyl)imidazole + ADP + phosphate + H(+)
- PurK, Phosphoribosylaminoimidazole carboxylase (NCAIR synthetase) (COG0026; EC 6.3.4.18): F1C58_RS02930 (WP_185202530.1, 372 aa)
  5-amino-1-(5-phospho-beta-D-ribosyl)imidazole + hydrogencarbonate + ATP = 5-carboxyamino-1-(5-phospho-D-ribosyl)imidazole + ADP + phosphate + 2 H(+)
- PurE, Phosphoribosylcarboxyaminoimidazole (NCAIR) mutase (COG0041; EC 5.4.99.18): F1C58_RS02935 (WP_185202531.1, 170 aa)
  5-carboxyamino-1-(5-phospho-D-ribosyl)imidazole + H(+) = 5-amino-1-(5-phospho-D-ribosyl)imidazole-4-carboxylate
- PurC, Phosphoribosylaminoimidazole-succinocarboxamide (SAICAR) synthase (COG0152; EC 6.3.2.6): F1C58_RS15205 (WP_185201880.1, 302 aa)
  5-amino-1-(5-phospho-D-ribosyl)imidazole-4-carboxylate + L-aspartate + ATP = (2S)-2-[5-amino-1-(5-phospho-beta-D-ribosyl)imidazole-4-carboxamido]succinate + ADP + phosphate + 2 H(+)
- PurB, Adenylosuccinate lyase (COG0015; EC 4.3.2.2): F1C58_RS15985 (WP_185202015.1, 462 aa)
  (1) N(6)-(1,2-dicarboxyethyl)-AMP = fumarate + AMP. (2) (2S)-2-[5-amino-1-(5-phospho-beta-D-ribosyl)imidazole-4-carboxamido]succinate = 5-amino-1-(5-phospho-beta-D-ribosyl)imidazole-4-carboxamide + fumarate
- PurH, Phosphoribosylaminoimidazolecarboxamide formyltransferase (AICAR transformylase) (COG0138; EC 2.1.2.3): F1C58_RS13870 (WP_185201649.1, 534 aa)
  (6R)-10-formyltetrahydrofolate + 5-amino-1-(5-phospho-beta-D-ribosyl)imidazole-4-carboxamide = 5-formamido-1-(5-phospho-D-ribosyl)imidazole-4-carboxamide + (6S)-5,6,7,8-tetrahydrofolate
- PurA, Adenylosuccinate synthase (COG0104; EC 6.3.4.4): F1C58_RS15325 (WP_185201902.1, 428 aa)
  IMP + L-aspartate + GTP = N(6)-(1,2-dicarboxyethyl)-AMP + GDP + phosphate + 2 H(+)
- GuaB, IMP dehydrogenase/GMP reductase (COG0516; EC 1.1.1.205): F1C58_RS05050 (WP_185203116.1, 479 aa), F1C58_RS14000 (WP_255461129.1, 372 aa), F1C58_RS14010 (WP_185201675.1, 500 aa)
  IMP + NAD(+) + H2O = XMP + NADH + H(+)
- GuaA1, GMP synthase, glutamine amidotransferase domain (COG0518; EC 6.3.5.2): F1C58_RS01280 (WP_185202251.1, 228 aa), F1C58_RS04470 (WP_185202939.1, 238 aa), F1C58_RS13970 (WP_185204169.1, 528 aa)
  XMP + L-glutamine + ATP + H2O = GMP + L-glutamate + AMP + diphosphate + 2 H(+)
- GuaA2, GMP synthase, PP-ATPase domain/subunit (COG0519; EC 6.3.5.2): F1C58_RS13970 (WP_185204169.1, 528 aa)
  XMP + L-glutamine + ATP + H2O = GMP + L-glutamate + AMP + diphosphate + 2 H(+)
Not found in this genome: PurT (COG0027), PurP (COG1759), PurO (COG3363)

Pathway or system: Purine biosynthesis.
